A KEGG organism pathway
Organism: Methylorubrum extorquens DM4 (Prokaryotes > Bacteria > Alphaproteobacteria > Methylorubrum)
Genes are placed on KEGG's reference pathway by orthology. The organism may not use every step.

Genes
- METDI5750: putative type I secretion outer membrane protein, TolC precursor [K12340]
- METDI0031: putative General secretion pathway protein D [K02453]
- METDI0035: putative general secretion pathway protein [K02457]
- METDI0034: putative general secretion pathway protein [K02458]
- METDI0033: putative general secretion pathway protein [K02459]
- METDI0032: putative general secretory pathway protein [K02460]
- METDI5231: putative protein-export membrane protein, SecD/SecF family [K12257]
- METDI5230: putative protein-export membrane protein, SecD/SecF family [K03074]
- METDI4990: Putative SecE subunit of protein translocation complex preprotein, (across inner membrane), (General Secretory Pathway) [K03073]
- secG (METDI5712): putative secG: preprotein translocase [K03075]
- secY (METDI2954): preprotein translocase, membrane component, transport across inner membrane (General Secretory Pathway) [K03076]
- yajC (METDI5232): preprotein translocase, auxillary membrane component (General Secretory Pathway), YajC subunit [K03210]
- oxaA (METDI3134): transmembrane protein, OxaA-like, preprotein translocase component [K03217]
- secA (METDI2142): preprotein translocase subunit, ATPase [K03070; EC 7.4.2.8]
- METDI3180: putative preprotein translocase subunit, ATPase (secA-like) [K03070; EC 7.4.2.8]
- ftsY (METDI3489): fused Signal Recognition Particle (SRP) receptor: membrane binding protein [K03110]
- secB (METDI2224): protein-export protein SecB [K03071]
- ffh (METDI0632): signal recognition particle protein, GTPase [K03106; EC 3.6.5.4]
- tatA (METDI4203): Sec-independent protein translocase protein [K03116]
- tatB (METDI4204): Sec-independent protein translocase protein [K03117]
- tatC (METDI4205): Sec-independent protein translocase protein [K03118]
- traG (p1METDI0118): TraG conjugal transfer protein [K03205; EC 7.4.2.8]

This pathway is Bacterial secretion system - Methylorubrum extorquens DM4.
KEGG pathway mdi03070
Class: Environmental Information Processing > Membrane transport
